Gluconeogenesis in Helicobacter cetorum MIT 00-7128

Class: Carbohydrate biosynthesis. Proteins placed by automatic annotation (unreviewed entries).

Member: pyruvate, water dikinase (EC 2.7.9.2). Genes: HCW_02555 (I0ELH3)
  pyruvate + ATP + H2O = phosphoenolpyruvate + AMP + phosphate + 2 H(+) [RHEA:11364]
Member: glucose-6-phosphate isomerase (EC 5.3.1.9). Genes: pgi (HCW_08010, I0EPJ0)
  alpha-D-glucose 6-phosphate = beta-D-fructose 6-phosphate [RHEA:11816]
Member: triose-phosphate isomerase (EC 5.3.1.1). Genes: tpiA (HCW_02990, I0ELR0)
  D-glyceraldehyde 3-phosphate = dihydroxyacetone phosphate [RHEA:18585]
